Organism: Spirodela polyrhiza
Source: MapMan bin assignment (PLAZA 5.0)

Genes assigned to this bin (4):
Spipo4G0083900, Spipo12G0052400, Spipo7G0003000, Spipo2G0088100

MapMan bin: Lipid metabolism > glycerolipid biosynthesis > phosphatidate > diacylglycerol kinase
Identifier: 5.2.1.4
Parent bin: Lipid metabolism > glycerolipid biosynthesis > phosphatidate
